Cellular response to chemical stress

Organism: Xenopus tropicalis
Source: Reactome R-XTR-9711123; GO: cellular response to chemical stress (GO:0062197)

Inferred computationally, by protein orthology, from the curated human pathway; names of forms and residue numbers follow that pathway's proteins.

Evidence (PubMed): 32189037, 28230817, 30327380, 20840865, 22515967, 30644759, 24179613, 16601269

Part of: Cellular responses to stress
Contains the pathways:
- Cytoprotection by HMOX1
- KEAP1-NFE2L2 pathway
- Detoxification of Reactive Oxygen Species

Genes (sub-pathways included) (83): COX1, COX2, COX3, LOC100490385, abcc1, alb, bach1, blvra, btrc, cat.2, ccs, cox4i1, cox5a, cox5b, cox6a1, cox6a2, cox6c, cox7a2, cox7a2l, cul1, cul3, cyba, cybb, cycs, ep300, gsk3b, gsr, hba1, hbe1.2, hbg1, higd1a, hmox1, hmox2, mafk, ncf1, ncf2, ncf4, nfe2l2, nox4, nploc4, nudt2, prdx1, prdx3, prdx5, prdx6, psma1, psma2, psma3, psma4, psma5, psma6, psma7, psmb1, psmb2, psmc1, psmc2, psmc3, psmc4, psmc5, psmc6, psmd1, psmd11, psmd12, psmd13, psmd14, psmd2, psmd3, psmd6, psmd7, psmd8, rbx1, rps27a, sesn1, sod1, sod2, sod3, sqstm1, txn2, uba52, ubc, ubxn7, ufd1, vcp